A KEGG organism pathway
Organism: Natrinema sp. J7-2 (Prokaryotes > Archaea > Methanobacteriota > Natrinema)
Genes are placed on KEGG's reference pathway by orthology. The organism may not use every step.
Only part of this genome's gene assignments is listed here.

Reaction sequence 1
(1) Pyruvate => (R)-2-Methylmalate. Acetyl-CoA + Pyruvate + H2O <=> (R)-2-Methylmalate + CoA (R07399, EC 2.3.3.21). Catalysed by (R)-citramalate synthase: NJ7G_1272.
(2) (R)-2-Methylmalate <=> 2-Methylmaleate. (R)-2-Methylmalate <=> 2-Methylmaleate + H2O (R03896, EC 4.2.1.35). Catalysed by 3-isopropylmalate/(R)-2-methylmalate dehydratase large subunit: NJ7G_1748; 3-isopropylmalate/(R)-2-methylmalate dehydratase small subunit: NJ7G_1749.
(3) 2-Methylmaleate <=> D-erythro-3-Methylmalate. 2-Methylmaleate + H2O <=> D-erythro-3-Methylmalate (R03898, EC 4.2.1.35). Catalysed by 3-isopropylmalate/(R)-2-methylmalate dehydratase large subunit: NJ7G_1748; 3-isopropylmalate/(R)-2-methylmalate dehydratase small subunit: NJ7G_1749.
(4) D-erythro-3-Methylmalate <=> 2-Oxobutanoate. 2-Oxobutanoate + CO2 + NADH + H+ <=> D-erythro-3-Methylmalate + NAD+ (R00994, EC 1.1.1.85). Catalysed by 3-isopropylmalate dehydrogenase: NJ7G_1752.

Further reactions
* Pyruvate => (S)-2-Acetolactate. (S)-2-Acetolactate + CO2 <=> 2 Pyruvate (R00226, EC 2.2.1.6). Catalysed by acetolactate synthase I/II/III large subunit: NJ7G_1744, NJ7G_1949, NJ7G_2312; acetolactate synthase I/III small subunit: NJ7G_1745.
* L-threo-3-Methylaspartate <=> L-Glutamate (R00262, EC 5.4.99.1). Catalysed by methylaspartate mutase sigma subunit: NJ7G_2163, NJ7G_3293; methylaspartate mutase epsilon subunit: NJ7G_3292.
* Propanoyl-CoA + Glyoxylate <=> L-erythro-3-Methylmalyl-CoA (R00934, EC 4.1.3.24). Catalysed by beta-methylmalyl-CoA/(S)-malyl-CoA lyase: NJ7G_3289.
* L-erythro-3-Methylmalyl-CoA <=> 2-Methylfumaryl-CoA. L-erythro-3-Methylmalyl-CoA <=> 2-Methylfumaryl-CoA + H2O (R05076, EC 4.2.1.148). Catalysed by 2-methylfumaryl-CoA hydratase: NJ7G_3290.
* Itaconate <=> Itaconyl-CoA. ATP + Itaconate + CoA <=> ADP + Orthophosphate + Itaconyl-CoA (R02404, EC 6.2.1.5). Catalysed by succinyl-CoA synthetase alpha subunit: NJ7G_0822; succinyl-CoA synthetase beta subunit: NJ7G_0823.
* L-threo-3-Methylaspartate => Mesaconate. L-threo-3-Methylaspartate <=> Mesaconate + Ammonia (R03696, EC 4.3.1.2). Catalysed by methylaspartate ammonia-lyase: NJ7G_3291.

Name of this pathway: C5-Branched dibasic acid metabolism - Natrinema sp. J7-2
KEGG pathway nat00660
Class: Metabolism > Carbohydrate metabolism

Modules complete in this genome
* Isoleucine biosynthesis, pyruvate => 2-oxobutanoate (M00535)
